Organism: Homo sapiens

Components:
- TNFRSF9 (Tumor necrosis factor receptor superfamily member 9, UniProt Q07011)
- TMEM192 (Transmembrane protein 192, UniProt Q8IY95)
- SEMA4A (Semaphorin-4A, UniProt Q9H3S1)
- SEC61A2 (Protein transport protein Sec61 subunit alpha isoform 2, UniProt Q9H9S3)

hu.MAP: huMAP3_06447.1
Evidence: machine learning method evidence used in automatic assertion (ECO:0008004)

Complex: Predicted complex SEC61A2-SEMA4A-TMEM192-TNFRSF9
Complex Portal accession: CPX-16171